ABC transporters - Clavibacter seminis
KEGG pathway csei02010
Organism: Clavibacter seminis (Prokaryotes > Bacteria > Actinomycetota > Clavibacter)
Derived from the reference map by orthology, which does not show that the pathway is active here.
Only part of this genome's gene assignments is listed here.
Class: Environmental Information Processing > Membrane transport

Interactions and regulation (reference wiring, genes placed by orthology)
* Key: -> activation, -| inhibition, => induced expression, =| repressed expression, --- binding, -+- dissociation, ..> indirect effect, -/- lost interaction, ... state change.
* Orthophosphate is linked to the complex of pstB + pstA + pstC (relation type not given)
* Orthophosphoric monoester is linked to the complex of phnC + KYT88_01620 [phnE] (relation type not given)
* Lipo-oligosaccharide is linked to KYT88_04890 [nodJ] (relation type not given)
* Molybdate is linked to modA (relation type not given)
* Maltose/Maltodextrin is linked to ugpC (relation type not given)
* Betaine/Choline/L-Proline is linked to KYT88_07935 [opuBD] (relation type not given)
* Galactose oligosaccharide/Cyclomaltodextrin/Maltodextrin is linked to ugpC (relation type not given)
* L-Valine/L-Leucine/L-Isoleucine is linked to KYT88_13335 [livG] (relation type not given)
* Melibiose/Raffinose/Isomaltotriose is linked to the complex of ugpC + KYT88_14530 [msmF] (relation type not given)
* Mannitol/D-Sorbitol is linked to ugpC (relation type not given)
* Sucrose/Maltose/alpha,alpha-Trehalose is linked to the complex of KYT88_04445 [aglE] + ugpC (relation type not given)
* Oligopeptide is linked to KYT88_08240 [oppF] (relation type not given)
* Cellobiose is linked to the complex of ugpC + KYT88_01545 [cebG] (relation type not given)
* alpha-1,5-L-Arabinobiose/alpha-1,5-L-Arabinotriose/alpha-1,5-L-Arabinotetraose is linked to ugpC (relation type not given)
* Chitobiose is linked to ugpC (relation type not given)
* D-Glucose/D-Mannose is linked to ugpC (relation type not given)
* D-Galactofuranose is linked to KYT88_01975 [ytfQ] (relation type not given)
* Biotin is linked to KYT88_08430 [bioY] (relation type not given)
* Biotin is linked to KYT88_08430 [bioY] (relation type not given)

Genes
* KYT88_13335: ABC transporter ATP-binding protein [K01995]
* modA (KYT88_12110): molybdate transport system substrate-binding protein [K02020]
* pstB (KYT88_12975): phosphate ABC transporter ATP-binding protein PstB [K02036; EC 7.3.2.1]
* pstC (KYT88_12965): phosphate transport system permease protein [K02037]
* pstA (KYT88_12970): phosphate transport system permease protein [K02038]
* phnC (KYT88_01615): phosphonate transport system ATP-binding protein [K02041; EC 7.3.2.2]
* phnC (KYT88_11420): phosphonate transport system ATP-binding protein [K02041; EC 7.3.2.2]
* KYT88_01620: ABC transporter permease subunit [K02042]
* KYT88_08430: biotin transporter BioY [K03523]
* KYT88_07935: ABC transporter permease subunit [K05846]
* KYT88_04890: ABC transporter permease [K09694]
* ftsX (KYT88_06800): cell division transport system permease protein [K09811]
* ugpC (KYT88_12855): multiple sugar transport system ATP-binding protein [K10112; EC 7.5.2.-]
* KYT88_14530: sugar ABC transporter permease [K10118]
* KYT88_04445: ABC transporter substrate-binding protein [K10232]
* KYT88_01545: carbohydrate ABC transporter permease [K10242]
* KYT88_08240: ATP-binding cassette domain-containing protein [K10823]
* cydC (KYT88_08005): ATP-binding cassette, subfamily C, bacterial CydC [K16012]
* cydD (KYT88_08000): ATP-binding cassette, subfamily C, bacterial CydD [K16013]
* KYT88_01975: ABC transporter substrate-binding protein [K23508]
